# Toxoplasmosis - Chionomys nivalis (European snow vole)
KEGG pathway cnl05145
Organism: Chionomys nivalis (European snow vole) (Eukaryotes > Animals > Mammals > Rodents)
Genes are placed on KEGG's reference pathway by orthology. The organism may not use every step.
Only part of this genome's gene assignments is listed here.
Class: Human Diseases > Infectious disease: parasitic

Interactions and regulation (reference wiring, genes placed by orthology):
* Key: -> activation, -| inhibition, => induced expression, =| repressed expression, --- binding, -+- dissociation, ..> indirect effect, -/- lost interaction, ... state change.
* Socs1 -| Jak1/Jak2 (binding/association)
* Jak1/Jak2 -> Stat1 (phosphorylation)
* Stat1 -> Ciita
* Stat1 => Nos2
* Lamc1 group (Lamc1, Lamb1, Lama2, Lama1, Lama5, Lama3, Lama4, Lamb2, Lamb3, Lamc2, Lamc3) --- Itga6/Itgb1
* 130862456 [HSPA1_6_8] --- Tlr2
* Tlr2 -> Myd88
* Myd88 -> Irak1/Irak4
* Irak1/Irak4 -> Traf6
* Traf6 -> the complex of Tab1/Tab2 + Map3k7
* Map3k7 -> Map2k3/Map2k6; Chuk/Ikbkb/Ikbkg (phosphorylation)
* Map3k7 -> Mapk8/Mapk10/Mapk9; Mapk1/Mapk3 (phosphorylation, indirect effect)
* Map2k3/Map2k6 -> Mapk12 group (Mapk12, Mapk11, Mapk14, Mapk13) (phosphorylation)
* Chuk/Ikbkb/Ikbkg phosphorylates Nfkbia/Nfkbib
* Nfkbia/Nfkbib -+- Nfkb1/Rela
* Nfkb1/Rela => Nos2; Il12a/Il12b; Tnf; Bcl2/Bcl2l1; Birc2/Xiap/130873648 [BIRC2_3]
* Birc2/Xiap/130873648 [BIRC2_3] -| Casp9; Casp3
* Casp9 -> Casp3
* Gnai1/Gnai2/Gnai3 -> Pik3cg/Pik3r5/Pik3r6 (indirect effect)
* Pik3cg/Pik3r5/Pik3r6 -> Pdpk1 via Phosphatidylinositol-3,4,5-trisphosphate
* Pdpk1 -> Akt2/Akt3/Akt1 (phosphorylation)
* Akt2/Akt3/Akt1 -| Bad (phosphorylation)
* 130879326 [CYC] -> Casp9
* Casp8 -> Casp3
* Ppif -> 130873786 [CCR5]
* 130873786 [CCR5] -> Gnai1/Gnai2/Gnai3
* Gnai1/Gnai2/Gnai3 => Il12a/Il12b (indirect effect)
* Alox5 is linked to Lipoxin A4 (relation type not given)
* Il10 --- Il10ra/130871178 [IL10RB]
* Il10ra/130871178 [IL10RB] --- Jak1/Tyk2
* Jak1/Tyk2 -> Stat3 (phosphorylation)
* Stat3 =| Il12a/Il12b (indirect effect)

Genes:
* Alox5 (130876568): arachidonate 5-lipoxygenase [K00461; EC 1.13.11.34]
* Bad (130879614): Bcl-2-antagonist of cell death [K02158]
* Bcl2 (130874323): apoptosis regulator Bcl-2 [K02161]
* Casp3 (130863228): caspase 3 [K02187; EC 3.4.22.56]
* Nfkb1 (130889425): nuclear factor NF-kappa-B p105 subunit [K02580]
* Nfkbib (130869869): NF-kappa-B inhibitor beta [K02581]
* Tnf (130862300): tumor necrosis factor superfamily, member 2 [K03156]
* Traf6 (130881493): TNF receptor-associated factor 6 [K03175; EC 2.3.2.27]
* 130862456: heat shock 70 kDa protein 1-like [K03283]
* 130873786: C-C chemokine receptor type 5 [K04180]
* Mapk1 (130870805): mitogen-activated protein kinase 1/3 [K04371; EC 2.7.11.24]
* Mapk3 (130879475): mitogen-activated protein kinase 1/3 [K04371; EC 2.7.11.24]
* Casp8 (130866911): caspase 8 [K04398; EC 3.4.22.61]
* Casp9 (130884252): caspase 9 [K04399; EC 3.4.22.62]
* Tab1 (130889023): TAK1-binding protein 1 [K04403]
* Tab2 (130866913): TAK1-binding protein 2 [K04404]
* Map3k7 (130888034): mitogen-activated protein kinase kinase kinase 7 [K04427; EC 2.7.11.25]
* Map2k3 (130878137): mitogen-activated protein kinase kinase 3 [K04432; EC 2.7.12.2]
* Map2k6 (130877181): mitogen-activated protein kinase kinase 6 [K04433; EC 2.7.12.2]
* Mapk8 (130874297): mitogen-activated protein kinase 8/9/10 (c-Jun N-terminal kinase) [K04440; EC 2.7.11.24]
* Mapk10 (130875479): mitogen-activated protein kinase 8/9/10 (c-Jun N-terminal kinase) [K04440; EC 2.7.11.24]
* Mapk9 (130876768): mitogen-activated protein kinase 8/9/10 (c-Jun N-terminal kinase) [K04440; EC 2.7.11.24]
* Mapk12 (130888470): p38 MAP kinase [K04441; EC 2.7.11.24]
* Mapk11 (130888694): p38 MAP kinase [K04441; EC 2.7.11.24]
* Mapk14 (130890476): p38 MAP kinase [K04441; EC 2.7.11.24]
* Mapk13 (130890636): p38 MAP kinase [K04441; EC 2.7.11.24]
* Jak2 (130879302): Janus kinase 2 [K04447; EC 2.7.10.2]
* Akt2 (130862153): RAC serine/threonine-protein kinase [K04456; EC 2.7.11.1]
* Akt3 (130874822): RAC serine/threonine-protein kinase [K04456; EC 2.7.11.1]
* Akt1 (130882484): RAC serine/threonine-protein kinase [K04456; EC 2.7.11.1]
* Chuk (130879371): inhibitor of nuclear factor kappa-B kinase subunit alpha [K04467; EC 2.7.11.10]
* Bcl2l1 (130881882): Bcl-2-like 1 (apoptosis regulator Bcl-X) [K04570]
* Gnai1 (130866963): guanine nucleotide-binding protein G(i) subunit alpha [K04630]
* Gnai2 (130872781): guanine nucleotide-binding protein G(i) subunit alpha [K04630]
* Gnai3 (130890223): guanine nucleotide-binding protein G(i) subunit alpha [K04630]
* Stat3 (130877197): signal transducer and activator of transcription 3 [K04692]
* Socs1 (130878127): suppressor of cytokine signaling 1 [K04694]
* Xiap (130867731): E3 ubiquitin-protein ligase XIAP [K04725; EC 2.3.2.27]
* Myd88 (130872931): myeloid differentiation primary response protein MyD88 [K04729]
* Irak1 (130867725): interleukin-1 receptor-associated kinase 1 [K04730; EC 2.7.11.1]
* Irak4 (130888875): interleukin-1 receptor-associated kinase 4 [K04733; EC 2.7.11.1]
* Nfkbia (130882516): NF-kappa-B inhibitor alpha [K04734]
* Rela (130880360): transcription factor p65 [K04735]
* Il10ra (130873949): interleukin 10 receptor alpha [K05134]
* 130871178: interleukin 10 receptor beta [K05135]
* Ly96 (130888054): lymphocyte antigen 96 [K05400]
* Il12a (130866018): interleukin 12A [K05406]
* Il12b (130878780): interleukin 12B [K05425]
* Il10 (130875108): interleukin 10 [K05443]
* Lamc1 (130874389): laminin, gamma 1 [K05635]
* Lamb1 (130882620): laminin, beta 1 [K05636]
* Lama2 (130864859): laminin, alpha 1/2 [K05637]
* Lama1 (130867016): laminin, alpha 1/2 [K05637]
* Itgb1 (130863484): integrin beta 1 [K05719]
* Lama5 (130880935): laminin, alpha 3/5 [K06240]
* Lama3 (130886874): laminin, alpha 3/5 [K06240]
* Lama4 (130869805): laminin, alpha 4 [K06241]
* Lamb2 (130873237): laminin, beta 2 [K06243]
* Lamb3 (130875200): laminin, beta 3 [K06244]
* Lamc2 (130874405): laminin, gamma 2 [K06246]
* Lamc3 (130864836): laminin, gamma 3 [K06247]
* Pdpk1 (130877389): 3-phosphoinositide dependent protein kinase-1 [K06276; EC 2.7.11.1]
* Itga6 (130864510): integrin alpha 6 [K06485]
* Ikbkb (130862735): inhibitor of nuclear factor kappa-B kinase subunit beta [K07209; EC 2.7.11.10]
* Ikbkg (130867268): inhibitor of nuclear factor kappa-B kinase subunit gamma [K07210]
* Ciita (130878193): MHC class II transactivator [K08060; EC 2.7.11.1]
* 130879326: cytochrome c-like [K08738]
* Ppif (130874696): peptidyl-prolyl isomerase F (cyclophilin D) [K09565; EC 5.2.1.8]
* Tlr2 (130865924): toll-like receptor 2 [K10159]
* Jak1 (130884198): Janus kinase 1 [K11217; EC 2.7.10.2]
* Tyk2 (130872775): non-receptor tyrosine-protein kinase TYK2 [K11219; EC 2.7.10.2]
* Stat1 (130867068): signal transducer and activator of transcription 1 [K11220]
* Nos2 (130877232): nitric-oxide synthase, inducible [K13241; EC 1.14.13.39]
* Tgfb1 (130870486): transforming growth factor beta-1 [K13375]
* Tgfb2 (130874758): transforming growth factor beta-2 [K13376]
* Tgfb3 (130882534): transforming growth factor beta-3 [K13377]
* Birc2 (130872772): baculoviral IAP repeat-containing protein 2/3 [K16060]
* 130873648: baculoviral IAP repeat-containing protein 2/3 [K16060]
* Pik3cg (130882474): phosphatidylinositol-4,5-bisphosphate 3-kinase catalytic subunit gamma [K21289; EC 2.7.1.153]
* Pik3r5 (130877518): phosphoinositide-3-kinase regulatory subunit 5/6 [K21290]
* Pik3r6 (130878021): phosphoinositide-3-kinase regulatory subunit 5/6 [K21290]
